Organism: Niallia endozanthoxylica. Proteins placed by automatic annotation (unreviewed entries).

Sub-pathway: phenylpyruvate from prephenate
Step 1 of 1: prephenate dehydratase (EC 4.2.1.51). Genes: pheA (F4V44_13515, A0A5J5HSP8)
  prephenate + H(+) = 3-phenylpyruvate + CO2 + H2O [RHEA:21648]

Pathway: L-phenylalanine biosynthesis (amino-acid biosynthesis) in Niallia endozanthoxylica.
